9925 (GEMsforTrophicLevels): Sulfur metabolism
Organism: Capra hircus
9 reactions and 9 genes.

1. HMR_3861, EC 2.6.1.1
   3-sulfinoalanine + AKG + H+ => 3-sulfinylpyruvic acid + glutamate  (cytosol)
   Genes: GOT1

2. HMR_3851
   3-sulfinylpyruvic acid + H2O => H+ + pyruvate + sulfite  (cytosol)

3. HMR_3866
   3-sulfinylpyruvic acid + H2O => H+ + pyruvate + sulfite  (mitochondria)

4. Histamine N-Methyltransferase (HMR_3915), EC 2.1.1.8
   SAM + THF => 5-methyl-THF + SAH  (cytosol)
   Genes: HNMT

5. HMR_4187, EC 3.1.3.7
   H2O + PAPS => adenylyl sulfate + Pi  (cytosol)
   Genes: BPNT1 or BPNT2
   Evidence: PMID 10224133

6. HMR_4188
   2 H+ + 4 NADPH + PAPS => activated sulphur + 3 H2O + 4 NADP+ + PAP  (cytosol)

7. HMR_4084, EC 3.1.3.7
   H2O + PAP => AMP + Pi  (cytosol)
   Genes: BPNT1 or BPNT2
   Evidence: PMID 10224133

8. S-Adenosyl-L-Methionine:Sarcosine N-Methyltransferase (HMR_4701), EC 1.5.8.4
   dimethylglycine + H+ + SAH => SAM + sarcosine  (cytosol)
   Genes: SARDH or DMGDH

9. HMR_4842, EC 1.2.1.5
   SAM => activated methyl group + SAH  (cytosol)
   Genes: LOC102185156 or ALDH1A3 or ALDH3A1

Genes: GOT1, HNMT, BPNT1, BPNT2, SARDH, DMGDH, LOC102185156, ALDH1A3, ALDH3A1